FAD biosynthesis in Hoeflea marina

Class: Cofactor biosynthesis. Proteins placed by automatic annotation (unreviewed entries).

Sub-pathway: FAD from FMN
Step 1 of 1: FAD synthase (EC 2.7.7.2); riboflavin kinase (EC 2.7.1.26). Genes: DFR52_102261 (A0A317PNH6)
  FMN + ATP + H(+) = FAD + diphosphate [RHEA:17237]
  riboflavin + ATP = FMN + ADP + H(+) [RHEA:14357]
